Organism: Cucumis sativus L.
Source: MapMan bin assignment (PLAZA 5.0)

Genes assigned to this bin (2):
- CsaV3_1G041910
- CsaV3_6G036380

MapMan bin: Solute transport > carrier-mediated transport > APC superfamily > aromatic amino acid transporter (HAAAP)
Identifier: 24.2.3.8
Parent bin: Solute transport > carrier-mediated transport > APC superfamily
